Pyruvate fermentation to lactate in Bifidobacterium adolescentis ATCC 15703

Class: Fermentation. Proteins placed by automatic annotation (unreviewed entries).

Sub-pathway: (S)-lactate from pyruvate
Step 1 of 1: L-lactate dehydrogenase (EC 1.1.1.27). Genes: ldh2 (BAD_1117, A1A2G5)
  (S)-lactate + NAD(+) = pyruvate + NADH + H(+) [RHEA:23444]
